Chromatin organisation > nucleosome remodeling > SWR1 chromatin remodeling complex > component SWC2
Musa acuminata, MapMan bin assignment (PLAZA 5.0)

Identifier: 12.4.4.2
Parent bin: Chromatin organisation > nucleosome remodeling > SWR1 chromatin remodeling complex

Genes assigned to this bin (1):
- Ma11_g13360
